Organism: Amycolatopsis xylanica. Proteins placed by automatic annotation (unreviewed entries).

Member: pyrroloquinoline-quinone synthase (EC 1.3.3.11). Genes: pqqC (SAMN05421504_103578, A0A1H3DZA4)
  6-(2-amino-2-carboxyethyl)-7,8-dioxo-1,2,3,4,7,8-hexahydroquinoline-2,4-dicarboxylate + 3 O2 = pyrroloquinoline quinone + 2 H2O2 + 2 H2O + H(+) [RHEA:10692]
Member: PqqA peptide cyclase (EC 1.21.98.4). Genes: pqqE (SAMN05421504_103580, A0A1H3DYA7)
  [PQQ precursor protein] + S-adenosyl-L-methionine = E-Y cross-linked-[PQQ precursor protein] + 5'-deoxyadenosine + L-methionine + H(+) [RHEA:56836]
Other members. Genes: SAMN05421504_103577 (A0A1H3DYB9), SAMN05421504_103579 (A0A1H3DYD5), pqqB (SAMN05421504_103581, A0A1H3DZI0)

Pathway: pyrroloquinoline quinone biosynthesis (cofactor biosynthesis) in Amycolatopsis xylanica.
